Transferases: transferring one-carbon groups (EC 2.1) in the metabolic network rhea_CLOAB of Clostridium acetobutylicum (strain ATCC 824 / DSM 792 / JCM 1419 / IAM 19013 / LMG 5710 / NBRC 13948 / NRRL B-527 / VKM B-1787 / 2291 / W)

- ornithine carbamoyltransferase: carbamoyl phosphate + L-ornithine <=> H(+) + L-citrulline + phosphate [generic compartment 1]. Genes: CA_C0316. EC 2.1.3.3
- 16S rRNA (adenine(1518)-N(6)/adenine(1519)-N(6))-dimethyltransferase: adenosine(1518)/adenosine(1519) in 16S rRNA + 4 S-adenosyl-L-methionine <=> N(6)-dimethyladenosine(1518)/N(6)-dimethyladenosine(1519) in 16S rRNA + 4 S-adenosyl-L-homocysteine [generic compartment 1]. Genes: CA_C2986. EC 2.1.1.182
- methionyl-tRNA formyltransferase: N-formyl-L-methionyl-tRNA(fMet) + (6S)-5,6,7,8-tetrahydrofolate <=> L-methionyl-tRNA(fMet) + (6R)-10-formyltetrahydrofolate [generic compartment 1]. Genes: CA_C1723. EC 2.1.2.9
- tRNA (guanine(37)-N(1))-methyltransferase: guanosine(37) in tRNA + S-adenosyl-L-methionine <=> N(1)-methylguanosine(37) in tRNA + S-adenosyl-L-homocysteine [generic compartment 1]. Genes: CA_C1758. EC 2.1.1.228
- tRNA (guanine(46)-N(7))-methyltransferase: N(7)-methylguanosine(46) in tRNA + S-adenosyl-L-homocysteine <=> guanosine(46) in tRNA + S-adenosyl-L-methionine [generic compartment 1]. Genes: CA_C2627. EC 2.1.1.33
- 23S rRNA (pseudouridine(1915)-N(3))-methyltransferase: pseudouridine(1915) in 23S rRNA + S-adenosyl-L-methionine <=> N(3)-methylpseudouridine(1915) in 23S rRNA + S-adenosyl-L-homocysteine [generic compartment 1]. Genes: CA_C3536. EC 2.1.1.177
- peptide chain release factor N(5)-glutamine methyltransferase: L-glutaminyl-[peptide chain release factor] + S-adenosyl-L-methionine <=> N(5)-methyl-L-glutaminyl-[peptide chain release factor] + S-adenosyl-L-homocysteine [generic compartment 1]. Genes: CA_C2885. EC 2.1.1.297
- 23S rRNA (adenine(2503)-C(2))-methyltransferase: 2 oxidized [2Fe-2S]-[ferredoxin] + 2-methyladenosine(2503) in 23S rRNA + S-adenosyl-L-homocysteine + 5'-deoxyadenosine + L-methionine <=> 2 reduced [2Fe-2S]-[ferredoxin] + adenosine(2503) in 23S rRNA + 2 S-adenosyl-L-methionine [generic compartment 1]. Genes: CA_C1726. EC 2.1.1.192
- 16S rRNA (cytosine(1402)-N(4))-methyltransferase: cytidine(1402) in 16S rRNA + S-adenosyl-L-methionine <=> N(4)-methylcytidine(1402) in 16S rRNA + S-adenosyl-L-homocysteine [generic compartment 1]. Genes: CA_C2132. EC 2.1.1.199
- 23S rRNA (adenine(2503)-C(2))-methyltransferase: 2 oxidized [2Fe-2S]-[ferredoxin] + 2-methyladenosine(37) in tRNA + S-adenosyl-L-homocysteine + 5'-deoxyadenosine + L-methionine <=> 2 reduced [2Fe-2S]-[ferredoxin] + adenosine(37) in tRNA + 2 S-adenosyl-L-methionine [generic compartment 1]. Genes: CA_C1726. EC 2.1.1.192
- acetyl-CoA carboxytransferase: N(6)-biotinyl-L-lysyl-[protein] + malonyl-CoA <=> N(6)-carboxybiotinyl-L-lysyl-[protein] + acetyl-CoA [generic compartment 1]. Genes: CA_C3568 or CA_C3569. EC 2.1.3.15
- glycine hydroxymethyltransferase: (6S)-5,6,7,8-tetrahydrofolate + L-serine <=> (6R)-5,10-methylene-5,6,7,8-tetrahydrofolate + glycine + H2O [generic compartment 1]. Genes: CA_C2264. EC 2.1.2.1
- 3-methyl-2-oxobutanoate hydroxymethyltransferase: (6S)-5,6,7,8-tetrahydrofolate + 2-dehydropantoate <=> (6R)-5,10-methylene-5,6,7,8-tetrahydrofolate + 3-methyl-2-oxobutanoate + H2O [generic compartment 1]. Genes: CA_C2914. EC 2.1.2.11
- thymidylate synthase: (6R)-5,10-methylene-5,6,7,8-tetrahydrofolate + dUMP <=> dTMP + 7,8-dihydrofolate [generic compartment 1]. Genes: CA_C3003. EC 2.1.1.45
- phosphoribosylaminoimidazolecarboxamide formyltransferase: 5-amino-1-(5-phospho-beta-D-ribosyl)imidazole-4-carboxamide + (6R)-10-formyltetrahydrofolate <=> (6S)-5,6,7,8-tetrahydrofolate + 5-formamido-1-(5-phospho-D-ribosyl)imidazole-4-carboxamide [generic compartment 1]. Genes: CA_C1395. EC 2.1.2.3
- cobalt-precorrin-5B (C(1))-methyltransferase: S-adenosyl-L-homocysteine + Cobalt-precorrin 6 <=> S-adenosyl-L-methionine + Co-precorrin-5B [generic compartment 1]. Genes: CA_C1377. EC 2.1.1.195
- aspartate carbamoyltransferase: L-aspartate + carbamoyl phosphate <=> N-carbamoyl-L-aspartate + H(+) + phosphate [generic compartment 1]. Genes: CA_C2654. EC 2.1.3.2
